A KEGG organism pathway
Organism: Polymorphum gilvum (Prokaryotes > Bacteria > Alphaproteobacteria > Polymorphum)
The steps and any description are KEGG's general ones. This genome's genes are matched to them by orthology.

[Genes]
  recJ (SL003B_2657): Single-stranded-DNA-specific exonuclease RecJ [K07462; EC 3.1.-.-]
  ssb (SL003B_2213): Single-stranded DNA-binding protein [K03111]
  SL003B_0306: Single-stranded DNA-binding protein [K03111]
  recF (SL003B_0003): DNA replication and repair protein recF [K03629]
  recO (SL003B_1892): DNA repair protein recO [K03584]
  recR (SL003B_0189): Recombination protein RecR [K06187]
  recA (SL003B_1560): recombinase A [K03553]
  SL003B_4256: DNA polymerase I [K02335; EC 2.7.7.7]
  ruvA (SL003B_0917): Holliday junction ATP-dependent DNA helicase ruvA [K03550]
  ruvB (SL003B_0918): Holliday junction ATP-dependent DNA helicase ruvB [K03551; EC 5.6.2.4]
  ruvC (SL003B_0916): Crossover junction endodeoxyribonuclease ruvC [K01159; EC 3.1.21.10]
  recG (SL003B_2325): ATP-dependent DNA helicase RecG [K03655; EC 5.6.2.4]
  dnaE (SL003B_2091): DNA polymerase III subunit alpha [K02337; EC 2.7.7.7]
  SL003B_0002: DNA polymerase III, beta subunit [K02338; EC 2.7.7.7]
  dnaX (SL003B_0191): DNA polymerase III subunits gamma and tau [K02343; EC 2.7.7.7]
  holA (SL003B_0081): DNA polymerase III, delta subunit [K02340; EC 2.7.7.7]
  SL003B_2281: DNA polymerase III subunit delta' [K02341; EC 2.7.7.7]
  SL003B_2510: DNA polymerase III, epsilon subunit [K02342; EC 2.7.7.7]
  dnaQ (SL003B_0067): DNA polymerase III, epsilon subunit [K02342; EC 2.7.7.7]
  SL003B_2391: Putative DNA polymerase III, chi subunit protein [K02339; EC 2.7.7.7]
  SL003B_4219: Putative priA family helicase (Primosomal protein N', replication factor Y) [K04066; EC 5.6.2.4]

The pathway described above: Homologous recombination - Polymorphum gilvum
KEGG pathway pgv03440
Class: Genetic Information Processing > Replication and repair
